EMBL GEMs Yaniella halotolerans DSM 15476: Phosphate and sulfur
Organism: Yaniella halotolerans DSM 15476
3 reactions and 1 gene.
The model file names no subsystems; reactions are grouped by the subsystem or pathway that their identifiers have in BiGG, VMH, KEGG or MetaCyc, so a group may be only a fragment of its pathway.

1. FmnRD dependent monooxygenase  methanesulfonate (FDMO_1)
   Methanesulfonate + O2 + Flavin mononucleotide reduced => Formaldehyde + FMN + H+ + H2O + Sulfite  (cytosol)
   Genes: WP_029629339.1

2. FMN dependent monooxygenase  hexanesulfonate (FDMO3_1)
   O2 + Flavin mononucleotide reduced + Hexanesulfonate => FMN + H+ + H2O + Sulfite + Hexanal  (cytosol)
   Genes: WP_029629339.1

3. FMN dependent monooxygenase  taurine (FDMO4_1)
   O2 + Taurine + Flavin mononucleotide reduced => FMN + H+ + H2O + Sulfite + Aminoacetaldehyde  (cytosol)
   Genes: WP_029629339.1